Lipid metabolism > lipid degradation > fatty acid degradation > alternative beta-oxidation
Solanum tuberosum, MapMan bin assignment (PLAZA 5.0)

Identifier: 5.7.3.3
Parent bin: Lipid metabolism > lipid degradation > fatty acid degradation
Child terms with annotated genes: Lipid metabolism > lipid degradation > fatty acid degradation > alternative beta-oxidation > monofunctional enoyl-CoA hydratase (1); Lipid metabolism > lipid degradation > fatty acid degradation > alternative beta-oxidation > monofunctionial hydroxyacyl-CoA dehydrogenase (1)

Lipid metabolism > lipid degradation > fatty acid degradation > alternative beta-oxidation > monofunctional enoyl-CoA hydratase (1):
LOC102584477

Lipid metabolism > lipid degradation > fatty acid degradation > alternative beta-oxidation > monofunctionial hydroxyacyl-CoA dehydrogenase (1):
LOC102587144
